38290.32 (emmamglass/ProbioticsAndWomensHealth): Riboflavin metabolism
Organism: Corynebacterium macginleyi
10 reactions and 9 genes.
The model file names no subsystems; reactions are grouped by the subsystem or pathway that their identifiers have in BiGG, VMH, KEGG or MetaCyc, so a group may be only a fragment of its pathway.
Identifiers like sco:SCO6058 are KEGG genes, often of other species, which seem to stand in for this genome's matching genes.

reaction | equation | compartment | EC | gene rule | PMID
5-Amino-6-(5-Phosphoribitylamino)Uracil:Nadp+ 1'-Oxidoreductase | 5-Amino-6--5-phosphoribitylaminouracil + NADP <-> 5-Amino-6--5-phosphoribosylaminouracil + NADPH + H+ | cytosol | 1.1.1.193 | sco:SCO6058 or cfc:CFLV_06695 | -
5-amino-6-(5-phosphoribitylamino)uracil phosphatase | H2O + 5-Amino-6--5-phosphoribitylaminouracil -> 4--1-D-Ribitylamino-5-aminouracil + Phosphate | cytosol | 3.1.3.-, 3.1.3.104 | eae:EAE_14810 or bpus:UP12_05540 | -
5-amino-6-(D-ribitylamino)uracil butanedionetransferase | 4--1-D-Ribitylamino-5-aminouracil + 3-4-dihydroxy-2-butanone4-phosphate -> 2 H2O + Phosphate + H+ + 6-7-Dimethyl-8--1-D-ribityllumazine | cytosol | 2.5.1.78 | cfc:CFLV_06680 | -
6,7-Dimethyl-8-(1-D-ribityl)lumazine:6,7-dimethyl-8-(1-D-ribityl) | 2 6-7-Dimethyl-8--1-D-ribityllumazine + H+ -> Riboflavin + 4--1-D-Ribitylamino-5-aminouracil | cytosol | 2.5.1.9 | cstr:CBE89_07550 | -
ATP:riboflavin 5'-phosphotransferase | ATP + Riboflavin <-> ADP + FMN | cytosol | 2.7.1.26 | sbr:SY1_23010 or ccj:UL81_07150 | -
ATP:FMN adenylyltransferase | ATP + FMN -> PPi + FAD | cytosol | 2.7.7.2 | sbr:SY1_23010 or ccj:UL81_07150 | -
Fmn Hydrolase | H2O + FMN -> Phosphate + H+ + Riboflavin | cytosol | 3.1.3.-, 3.1.3.102, 3.1.3.2 | eae:EAE_14810 | -
3,4-Dihydroxy-2-butanone 4-phosphate synthase | D-Ribulose5-phosphate -> 3-4-dihydroxy-2-butanone4-phosphate + Formate + H+ | cytosol | 4.1.99.12 | cstr:CBE89_07545 | -
GTP 7,8-8,9-dihydrolase (diphosphate-forming) | 3 H2O + GTP -> 2,5-Diamino-6-(5'-phosphoribosylamino)-4-pyrimidineone + PPi + Formate + 3 H+ | cytosol | 3.5.4.25 | cstr:CBE89_07545 | -
2,5-Diamino-6-hydroxy-4-(5-phosphoribosylamino)-pyrimidine 2-aminohydrolase | H2O + H+ + 2,5-Diamino-6-(5'-phosphoribosylamino)-4-pyrimidineone -> NH3 + 5-Amino-6--5-phosphoribosylaminouracil | cytosol | 3.5.4.26 | cfc:CFLV_06695 | -

Genes: sco:SCO6058, cfc:CFLV_06695, sbr:SY1_23010, ccj:UL81_07150, eae:EAE_14810, bpus:UP12_05540, cstr:CBE89_07550, cstr:CBE89_07545, cfc:CFLV_06680